Organism: Puia dinghuensis. Proteins placed by automatic annotation (unreviewed entries).

Sub-pathway: L-homocysteine from S-adenosyl-L-homocysteine
Step 1 of 1: adenosylhomocysteinase (EC 3.13.2.1). Genes: ahcY (GCM10011511_17910, A0A8J2XSG3)
  S-adenosyl-L-homocysteine + H2O = L-homocysteine + adenosine [RHEA:21708]

Pathway: L-homocysteine biosynthesis (amino-acid biosynthesis) in Puia dinghuensis.
